Organism: Filimonas effusa. Proteins placed by automatic annotation (unreviewed entries).

Sub-pathway: CoA from (R)-pantothenate
Step 1 of 5: pantothenate kinase (EC 2.7.1.33). Genes: coaX (ESB13_22550, A0A4Q1CZU3)
  (R)-pantothenate + ATP = (R)-4'-phosphopantothenate + ADP + H(+) [RHEA:16373]
Step 3 of 5: phosphopantothenoylcysteine decarboxylase (EC 4.1.1.36); phosphopantothenate--cysteine ligase (CTP) (EC 6.3.2.5). Genes: coaBC (ESB13_11965, A0A4Q1D4I5)
  N-[(R)-4-phosphopantothenoyl]-L-cysteine + H(+) = (R)-4'-phosphopantetheine + CO2 [RHEA:16793]
  (R)-4'-phosphopantothenate + L-cysteine + CTP = N-[(R)-4-phosphopantothenoyl]-L-cysteine + CMP + diphosphate + H(+) [RHEA:19397]
Step 4 of 5: pantetheine-phosphate adenylyltransferase (EC 2.7.7.3). Genes: coaD (ESB13_01795, A0A4Q1D8D4)
  (R)-4'-phosphopantetheine + ATP + H(+) = 3'-dephospho-CoA + diphosphate [RHEA:19801]
Step 5 of 5: dephospho-CoA kinase (EC 2.7.1.24). Genes: coaE (ESB13_03520, A0A4Q1D952)
  3'-dephospho-CoA + ATP = ADP + CoA + H(+) [RHEA:18245]

Pathway: coenzyme A biosynthesis (cofactor biosynthesis) in Filimonas effusa.
